Ketogenic diet in epileptogenesis
Rattus norvegicus pathway, WikiPathways WP5639
This pathway was inferred from Homo sapiens pathway WP5639.gpml (WP5639_r20260809204000) with a 89.0% conversion rate.

Interactions (the order is not curated; it follows the arrows of the diagram):
1. Glucose-Sparing leads to glucose
2. glucose leads to glucose (catalysed by Slc2a1; PMID 24363178, 3839598)
3. glucose is converted to pyruvate (inhibited by 2-Deoxy-D-glucose; PMID 24363178, 37632130)
4. pyruvate is converted to Acetyl-CoA [mitochondria] (PMID 24363178)
5. pyruvate is converted to lactate (catalysed by LDHA; PMID 24363178)
6. Keto Diet (KD) leads to fatty acids
7. fatty acids is converted to fatty acids
8. acetoacetyl CoA is converted to HMG-CoA (catalysed by Hmgcs1)
9. acetoacetyl CoA is converted to alpha-ketoglutarate (PMID 15888376)
10. HMG-CoA is converted to (acetoacetate, D-beta-hydroxybutyrate, acetone)
11. (acetoacetate, D-beta-hydroxybutyrate, acetone) stimulates Nfe2l2 (PMID 41577149)
12. (acetoacetate, D-beta-hydroxybutyrate, acetone) -- norepinephrine (PMID 19049603)
13. (acetoacetate, D-beta-hydroxybutyrate, acetone) -- (Ucp2, Slc25a14, Slc25a27) (PMID 17403035, 15048898)
14. (acetoacetate, D-beta-hydroxybutyrate, acetone) -- (Kcnj11, Abcc8) (PMID 21653873)
15. (acetoacetate, D-beta-hydroxybutyrate, acetone) -- (Nlrp3, Txnip) (PMID 29662437, 25686106)
16. (acetoacetate, D-beta-hydroxybutyrate, acetone) -- glutathione (PMID 22078747)
17. (acetoacetate, D-beta-hydroxybutyrate, acetone) -- Pparg (PMID 27527983)
18. (acetoacetate, D-beta-hydroxybutyrate, acetone) leads to PUFA
19. Nfe2l2 inhibits Ferroptosis (PMID 41577149)
20. (Ucp2, Slc25a14, Slc25a27) binds ROS (inhibited by glutathione; PMID 15048898, 22078747)
21. (Nlrp3, Txnip) binds Neuroprotextive (PMID 25686106)
22. Pparg leads to Cat (PMID 30261354)
23. PUFA -- Kcna1 (PMID 26751683)
24. alpha-ketoglutarate is converted to glutamate (PMID 15888376)
25. glutamate is converted to glutamine (PMID 15888376)
26. glutamate is converted to alpha-ketoglutarate (catalysed by Glud1; PMID 15888376)
27. glutamine is converted to GABA (catalysed by Gad1; PMID 33287375)
28. GABA leads to GABA/glutamate ratio
29. D-beta-hydroxybutyrate -- Ppid (PMID 25899847)
30. D-beta-hydroxybutyrate inhibits [mTOR] (bound by (RPS6, Akt3); PMID 21371020)
31. Nrg1 stimulates Erbb4 (PMID 33536056)
32. Sirt4 inhibits Glud1 (PMID 16959573)
33. Fructose 1,6-bisphosphate stimulates GABA/glutamate ratio (PMID 34388666)
34. acetoacetate -- Voltage-dependent Ca2+ channels
35. D-beta-hydroxybutyrate -- Hcar2 (PMID 24845831)
36. D-beta-hydroxybutyrate -- (Hdac2, Hdac8, HDAC3, Hdac1l) (PMID 23223453)
37. Hcar2 binds Neuroprotextive (PMID 24845831)
38. (Hdac2, Hdac8, HDAC3, Hdac1l) stimulates ROS (PMID 23223453)

Also drawn, without a connecting line: Decreased regulation; Slc25a14; decanoic acid

Genes and proteins (27): Pparg, Kcnj11, Slc2a1, Rps6, Sirt4, Nfe2l2, Ldha, Gad1, Hdac2, Abcc8, Nlrp3, Cat, Hcar2, Hmgcs1, Hdac8, Hdac3, Hdac1l, Kcna1, Ppid, Erbb4, Ucp2, Slc25a14, Nrg1, Glud1, Slc25a27, Txnip, Akt3

Metabolites: glucose (CHEBI:17234), glutathione (CHEBI:141468), norepinephrine (CHEBI:18357), ROS (Wikidata Q424361), lactate (CHEBI:24996), HMG-CoA (CHEBI:15467), fatty acids (CHEBI:35366), alpha-ketoglutarate (CHEBI:16810), 2-Deoxy-D-glucose (CHEBI:15866), decanoic acid (HMDB38940), GABA (CHEBI:16865), pyruvate (CHEBI:15361), Fructose 1,6-bisphosphate (HMDB01058), adenosine (CHEBI:16335), acetoacetyl CoA (CHEBI:15345), acetoacetate (CHEBI:13705), D-beta-hydroxybutyrate (CHEBI:10983), acetone (CHEBI:15347), glutamate (CHEBI:14321), glutamine (CHEBI:28300), PUFA (CHEBI:26208), Acetyl-CoA (HMDB01206), Decreased regulation (CHEBI:24996)

Linked pathways: mTOR
Diagram labels: Energy metabolism; Ketone bodies; When oversaturated; Neuromodulation; Ion channels; Mitochondira; Histone deacetylases; Neuroinflammation; Fatty acid oxidation
Notes on components:
- Pparg: snti-inflammatory
- Gad1: glutamate decarboxylase
- Abcc8: sulfonylurea receptor
- Kcna1: Shaker Kv channel
- Ppid: cyclophilin D subunit
- fatty acids: Two carbons less
- D-beta-hydroxybutyrate: primary ketone body
- Glud1: glutamate dehydrogenase
- PUFA: Polyunsaturated fatty acids
References:
- Guo M et al. (2018) Ketogenic Diet Improves Brain Ischemic Tolerance and Inhibits NLRP3 Inflammasome Activation by Preventing Drp1-Mediated Mitochondrial Fission and Endoplasmic Reticulum Stress. Front Mol Neurosci. PMID 29662437
- Yudkoff M et al. (2005) Response of brain amino acid metabolism to ketosis. Neurochem Int. PMID 15888376
- Haigis MC et al. (2006) SIRT4 inhibits glutamate dehydrogenase and opposes the effects of calorie restriction in pancreatic beta cells. Cell. PMID 16959573
- Gray LR et al. (2014) Regulation of pyruvate metabolism and human disease. Cell Mol Life Sci. PMID 24363178
- Tanner GR et al. (2011) Single K ATP channel opening in response to action potential firing in mouse dentate granule neurons. J Neurosci. PMID 21653873
- Kim DY et al. (2007) Ketone bodies are protective against oxidative stress in neocortical neurons. J Neurochem. PMID 17403035
- Skwarzynska D et al. (2023) Glycolytic lactate production supports status epilepticus in experimental animals. Ann Clin Transl Neurol. PMID 37632130
- Yang L et al. (2026) Ketogenic diet improves cognitive impairment in rats with temporal lobe epilepsy by activating the Nrf2/HO-1/GPX4 signaling axis to inhibit ferroptosis. Free Radic Biol Med. PMID 41577149
- Yogeswara IBA et al. (2020) Glutamate Decarboxylase from Lactic Acid Bacteria-A Key Enzyme in GABA Synthesis. Microorganisms. PMID 33287375
- Kim DY et al. (2015) Ketone bodies mediate antiseizure effects throughmitochondrial permeability transition. Ann Neurol. PMID 25899847
- Youm YH et al. (2015) The ketone metabolite β-hydroxybutyrate blocks NLRP3 inflammasome-mediated inflammatory disease. Nat Med. PMID 25686106
- Kovács Z et al. (2024) Putative Role of Adenosine A1 Receptors in Exogenous Ketone Supplements-Evoked Anti-Epileptic Effect. Int J Mol Sci. PMID 39337356
- Zilberter Y et al. (2020) Glucose-Sparing Action of Ketones Boosts Functions Exclusive to Glucose in the Brain. eNeuro. PMID 33168619
- Milder J et al. (2012) Modulation of oxidative stress and mitochondrial function by the ketogenic diet. Epilepsy Res. PMID 22078747
- Yazdi S et al. (2016) The Molecular Basis of Polyunsaturated Fatty Acid Interactions with the Shaker Voltage-Gated Potassium Channel. PLoS Comput Biol. PMID 26751683
- Weinshenker D (2008) The contribution of norepinephrine and orexigenic neuropeptides to the anticonvulsant effect of the ketogenic diet. Epilepsia. PMID 19049603
- Mueckler M et al. (1985) Sequence and structure of a human glucose transporter. Science. PMID 3839598
- Shimazu T et al. (2013) Suppression of oxidative stress by β-hydroxybutyrate, an endogenous histone deacetylase inhibitor. Science. PMID 23223453
- Sullivan PG et al. (2004) The ketogenic diet increases mitochondrial uncoupling protein levels and activity. Ann Neurol. PMID 15048898
- Rahman M et al. (2014) The β-hydroxybutyrate receptor HCA2 activates a neuroprotective subset of macrophages. Nat Commun. PMID 24845831
- Simeone TA et al. (2017) Regulation of brain PPARgamma2 contributes to ketogenic diet anti-seizure efficacy. Exp Neurol. PMID 27527983
- Qiao YN et al. (2024) Ketogenic diet-produced β-hydroxybutyric acid accumulates brain GABA and increases GABA/glutamate ratio to inhibit epilepsy. Cell Discov. PMID 38346975
- McDonald TS et al. (2021) Fructose 1,6-bisphosphate is anticonvulsant and improves oxidative glucose metabolism within the hippocampus and liver in the chronic pilocarpine mouse epilepsy model. Epilepsy Behav. PMID 34388666
- Knowles S et al. (2018) Ketogenic diet regulates the antioxidant catalase via the transcription factor PPARγ2. Epilepsy Res. PMID 30261354
- Wang J et al. (2021) Neuregulin 1/ErbB4 signaling contributes to the anti-epileptic effects of the ketogenic diet. Cell Biosci. PMID 33536056
- McDaniel SS et al. (2011) The ketogenic diet inhibits the mammalian target of rapamycin (mTOR) pathway. Epilepsia. PMID 21371020